EMBL GEMs Serinicoccus chungangensis CD08 5: genome-scale metabolic model of Serinicoccus chungangensis CD08 5
Built automatically with CarveMe from the RefSeq genome (Machado et al. 2018, PMID 30192979).

The model has 1426 reactions, 1023 metabolites and 719 genes. Metabolites by compartment: cytosol 722, periplasm 158, extracellular space 143.
The model file names no subsystems; reactions are grouped by the subsystem or pathway that their identifiers have in BiGG, VMH, KEGG or MetaCyc, so a group may be only a fragment of its pathway.

Subsystems (reactions, genes):
- Exchange and demand reactions: 141, 0
- Transport, Inner Membrane: 109, 58
- Cofactor and Prosthetic Group Biosynthesis: 101, 87
- Alternate Carbon Metabolism: 98, 80
- Cell Envelope Biosynthesis: 96, 31
- Nucleotide Salvage Pathway: 90, 47
- Transport, Outer Membrane Porin: 71, 1
- Glycerophospholipid metabolism: 68, 14
- Transport: 56, 56
- Membrane Lipid Metabolism: 51, 16
- Transport, extracellular: 37, 31
- Inorganic Ion Transport and Metabolism: 33, 17
- Arginine and proline metabolism: 23, 20
- Glycolysis / Gluconeogenesis: 23, 29
- Purine and Pyrimidine Biosynthesis: 22, 23
- Tyrosine, Tryptophan, and Phenylalanine Metabolism: 19, 18
- Methionine Metabolism: 18, 16
- Reactions with no subsystem: 18, 11
- Histidine metabolism: 16, 18
- Valine, leucine, and isoleucine metabolism: 15, 13
- Cysteine Metabolism: 14, 20
- Folate Metabolism: 14, 13
- Transport, Outer Membrane: 13, 2
- Threonine and Lysine Metabolism: 13, 13
- Oxidative Phosphorylation: 13, 23
- Murein Recycling: 10, 11
- Amino acids and related molecules: 9, 7
- Pentose phosphate pathway: 9, 9
- Citric Acid Cycle: 8, 13
- Glycine and Serine Metabolism: 8, 8
- 4 hydroxyphenylacetate catabolism: 7, 7
- Vitamins and Cofactor Biosynthesis: 7, 5
- Carbohydrates and related molecules: 7, 5
- Anaplerotic Reactions: 7, 9
- PHAs Metabolism: 6, 1
- Pyruvate metabolism: 6, 5
- Redox Metabolism: 6, 6
- Lysine metabolism: 6, 6
- Lipids: 5, 4
- Nitrogen metabolism: 5, 3
- Polyprenyl Metabolism: 5, 2
- TCA cycle: 4, 2
- Amino Acid Metabolism: 4, 5
- Valine, leucine and isoleucine degradation: 4, 3
- Central Metabolism: 4, 7
- Galactose metabolism: 4, 1
- Glycine, serine, alanine, and threonine metabolism: 4, 3
- Sulfur metabolism: 4, 4
- Tyrosine metabolism: 3, 2
- Fatty Acid Degradation: 3, 5
- Nucleotide Metabolism: 3, 3
- Alanine and Aspartate Metabolism: 3, 5
- Glycerolipid metabolism: 3, 4
- Methylglyoxal Metabolism: 3, 6
- Aromatic Compound degradation: 3, 1
- Starch and sucrose metabolism: 3, 4
- Pyrimidine metabolism: 3, 1
- Fatty acid activation: 3, 4
- Fatty Acid Metabolism: 3, 1
- Glutamate metabolism: 3, 4
- Glutathione metabolism: 3, 4
- Murein Biosynthesis: 3, 3
- Aromatic Acid Breakdown: 2, 3
- Propanoate metabolism: 2, 4
- Glycine, serine and threonine metabolism: 2, 4
- Alternate Carbon and Nitrogen source, Amines and Polyamines Metabolism: 2, 4
- Other Amino Acid Metabolism: 2, 3
- Secondary transporters: 2, 0
- Folate biosynthesis: 2, 1
- Riboflavin metabolism: 2, 2
- Energy Metabolism: 2, 3
- Respiratory chain: 2, 3
- Glyoxylate and dicarboxylate metabolism: 2, 5
- Glyoxylate Metabolism: 2, 1
- Channel-type facilitator: 2, 5
- Sugar Metabolism: 2, 2
- Membrane bioenergetics: 2, 3
- NAD Metabolism: 2, 2
- Biomass and maintenance functions: 2, 3
- Gluconeogenesis: 2, 4
- Respiration: 2, 1
- Cofactor Metabolism: 2, 2
- Benzoate degradation: 1, 2
- Aminosugars metabolism: 1, 1
- IMP Biosynthesis: 1, 3
- Ubiquinone Biosynthesis: 1, 1
- beta-Alanine metabolism: 1, 0
- Cellulose Metabolism: 1, 0
- Transport, ABC system: 1, 0
- UTP/CTP de novo Synthesis: 1, 1
- Methane metabolism: 1, 2
- One carbon pool by folate: 1, 2
- Membrane Metabolism: 1, 0
- Calvin cycle/Pentose phosphate pathway: 1, 0
- Butanoate metabolism: 1, 1
- Terpenoid backbone biosynthesis: 1, 2
- Inositol phosphate metabolism: 1, 2
- 1 2 Propanediol Catabolism: 1, 0
- Nicotinate and nicotinamide metabolism: 1, 1
- Purine metabolism: 1, 1
- Other: 1, 0
- CoA Biosynthesis: 1, 1
- Vitamin B6 metabolism: 1, 1
- Raffinose Metabolism: 1, 1
- Alternate Carbon source: 1, 1
- Pentose and glucuronate interconversions: 1, 1
- Nucleotides: 1, 2
- Fructose and mannose metabolism: 1, 2
- Alanine, aspartate and glutamate metabolism: 1, 0
- Oxidoreduction of electron transfer metabolites: 1, 1
- Cofactor and Prosthetic Group Metabolism: 1, 3
- Thiamine metabolism: 1, 0
- Tryptophan metabolism: 1, 3
- Aminosugar metabolism: 1, 2
- Nucleotides and nucleic acids: 1, 0

Biomass reaction Biomass reaction: 0.000215957 10-Formyltetrahydrofolate + 0.497466 L-Alanine + 0.000215957 S-Adenosyl-L-methionine + 0.286451 L-Arginine + 0.233442 L-Asparagine + 0.233442 L-Aspartate + 52.4155 ATP + 0.00504062 Calcium + 0.00504062 Chloride + 0.000557809 Coenzyme A + 9.68419e-05 Co2+ + 0.129292 CTP + 0.000686609 Cu2+ + 0.0886878 L-Cysteine + 0.0253397 DATP + 0.0261638 DCTP + 0.0261638 DGTP + 0.0253397 DTTP + 0.000215957 Flavin adenine dinucleotide oxidized + 0.00650293 Fe2+ + 0.00756142 Fe3+ + 0.254849 L-Glutamine + 0.254849 L-Glutamate + 0.59329 Glycine + 0.208303 GTP + 47.0666 H2O + 0.0917461 L-Histidine + 0.281354 L-Isoleucine + 0.189029 Potassium + 0.436303 L-Leucine + 0.332324 L-Lysine + 0.148832 L-Methionine + 0.00840103 Magnesium + 0.000215957 5,10-Methylenetetrahydrofolate + 0.000669178 Mn2+ + 9.68419e-05 Menaquinol 8 + 0.00177318 Nicotinamide adenine dinucleotide + 0.000432883 Nicotinamide adenine dinucleotide phosphate + 0.179414 L-Phenylalanine + 0.214074 L-Proline + 0.000215957 Pyridoxal 5'-phosphate + 0.000215957 Riboflavin + 0.208977 L-Serine + 0.004201 Sulfate + 0.000215957 5,6,7,8-Tetrahydrofolate + 0.000215957 Thiamine diphosphate + 0.245675 L-Threonine + 0.0550478 L-Tryptophan + 0.133541 L-Tyrosine + 0.0968419 Undecaprenyl-diphospho-N-acetylmuramoyl-(N-acetylglucosamine)-L-ala-D-glu-meso-2,6-diaminopimeloyl-D-ala-D-ala + 0.139553 UTP + 0.409798 L-Valine + 0.000330231 Zinc => 52.2462 ADP + 52.2462 H+ + 52.242 Phosphate + 0.749462 Diphosphate